16bestgem Ascophyllum nodosum MALE: protein N-glycosylation initial phase (eukaryotic)
Organism: Ascophyllum nodosum
16 reactions and 58 genes.

reaction | equation | compartment | EC | gene rule | PMID
UDP-glucose dolichyl-phosphate glucosyltransferase | UDP-α-D-glucose + a dolichyl phosphate → a dolichyl β-D-glucosyl phosphate + UDP | cytosol | - | A_nodosum_M_contig2558_3_1 | -
ALG6 | α-D-Man-(1→2)-α-D-Man-(1→2)-α-D-Man-(1→3)-[α-D-Man-(1→2)-α-D-Man-(1→3)-[α-D-Man-(1→2)-α-D-Man-(1→6)]-α-D-Man-(1→6)]-β-D-Man-(1→4)-β-D-GlcNAc-(1→4)-α-D-GlcNAc-diphosphodolichol + a dolichyl β-D-glucosyl phosphate → α-D-Glc-(1→3)-α-D-Man-(1→2)-α-D-Man-(1→2)-α-D-Man-(1→3)-[α-D-Man-(1→2)-α-D-Man-(1→3)-[α-D-Man-(1→2)-α-D-Man-(1→6)]-α-D-Man-(1→6)]-β-D-Man-(1→4)-β-D-GlcNAc-(1→4)-α-D-GlcNAc-diphosphodolichol + a dolichyl phosphate + H+ | cytosol | - | (A_nodosum_M_contig958_24_1) or (A_nodosum_M_contig115_28_2) or (A_nodosum_M_contig10720_3_1 and A_nodosum_M_contig260_75_1 and A_nodosum_M_contig260_1_1 and A_nodosum_M_contig2953_48_1 and A_nodosum_M_contig8434_12_2 and A_nodosum_M_contig8434_9_1 and A_nodosum_M_contig958_24_1 and A_nodosum_M_contig1058_17_1 and A_nodosum_M_contig2953_3_1 and A_nodosum_M_contig10720_1_1 and A_nodosum_M_contig8813_1_1 and A_nodosum_M_contig13080_4_1 and A_nodosum_M_contig6707_1_1 and A_nodosum_M_contig10720_4_1) or (A_nodosum_M_contig8434_12_2 and A_nodosum_M_contig1058_17_1 and A_nodosum_M_contig10720_1_1 and A_nodosum_M_contig8813_1_1 and A_nodosum_M_contig6707_1_1) or (A_nodosum_M_contig13080_1_2) or (A_nodosum_M_contig1058_19_1) | -
dolichyl-P-Glc:Glc1Man2GlcNAc2-PPdolichol α-1,3-glucosyltransferase | a dolichyl β-D-glucosyl phosphate + α-D-Glc-(1→3)-α-D-Man-(1→2)-α-D-Man-(1→2)-α-D-Man-(1→3)-[α-D-Man-(1→2)-α-D-Man-(1→3)-[α-D-Man-(1→2)-α-D-Man-(1→6)]-α-D-Man-(1→6)]-β-D-Man-(1→4)-β-D-GlcNAc-(1→4)-α-D-GlcNAc-diphosphodolichol → α-D-Glc-(1→3)-α-D-Glc-(1→3)-α-D-Man-(1→2)-α-D-Man-(1→2)-α-D-Man-(1→3)-[α-D-Man-(1→2)-α-D-Man-(1→3)-[α-D-Man-(1→2)-α-D-Man-(1→6)]-α-D-Man-(1→6)]-β-D-Man-(1→4)-β-D-GlcNAc-(1→4)-α-D-GlcNAc-diphosphodolichol + a dolichyl phosphate + H+ | cytosol | - | A_nodosum_M_contig115_28_2 | -
dolichyl-phosphate-glucose-glycolipid alpha-glucosyltransferase | a dolichyl β-D-glucosyl phosphate + α-D-Glc-(1→3)-α-D-Glc-(1→3)-α-D-Man-(1→2)-α-D-Man-(1→2)-α-D-Man-(1→3)-[α-D-Man-(1→2)-α-D-Man-(1→3)-[α-D-Man-(1→2)-α-D-Man-(1→6)]-α-D-Man-(1→6)]-β-D-Man-(1→4)-β-D-GlcNAc-(1→4)-α-D-GlcNAc-diphosphodolichol → α-D-Glc-(1→2)-α-D-Glc-(1→3)-α-D-Glc-(1→3)-α-D-Man-(1→2)-α-D-Man-(1→2)-α-D-Man-(1→3)-[α-D-Man-(1→2)-α-D-Man-(1→3)-[α-D-Man-(1→2)-α-D-Man-(1→6)]-α-D-Man-(1→6)]-β-D-Man-(1→4)-β-D-GlcNAc-(1→4)-α-D-GlcNAc-diphosphodolichol + a dolichyl phosphate + H+ | cytosol | - | (A_nodosum_M_contig958_24_1) or (A_nodosum_M_contig1413_17_1) or (A_nodosum_M_contig115_28_2) or (A_nodosum_M_contig10720_3_1 and A_nodosum_M_contig260_75_1 and A_nodosum_M_contig260_1_1 and A_nodosum_M_contig2953_48_1 and A_nodosum_M_contig8434_12_2 and A_nodosum_M_contig8434_9_1 and A_nodosum_M_contig958_24_1 and A_nodosum_M_contig1058_17_1 and A_nodosum_M_contig2953_3_1 and A_nodosum_M_contig10720_1_1 and A_nodosum_M_contig8813_1_1 and A_nodosum_M_contig13080_4_1 and A_nodosum_M_contig6707_1_1 and A_nodosum_M_contig10720_4_1) or (A_nodosum_M_contig8434_12_2 and A_nodosum_M_contig1058_17_1 and A_nodosum_M_contig10720_1_1 and A_nodosum_M_contig8813_1_1 and A_nodosum_M_contig6707_1_1) or (A_nodosum_M_contig13080_1_2) or (A_nodosum_M_contig1058_19_1) | -
2.4.1.119-RXN | α-D-Glc-(1→2)-α-D-Glc-(1→3)-α-D-Glc-(1→3)-α-D-Man-(1→2)-α-D-Man-(1→2)-α-D-Man-(1→3)-[α-D-Man-(1→2)-α-D-Man-(1→3)-[α-D-Man-(1→2)-α-D-Man-(1→6)]-α-D-Man-(1→6)]-β-D-Man-(1→4)-β-D-GlcNAc-(1→4)-α-D-GlcNAc-diphosphodolichol + a [protein]-L-asparagine → a dolichyl diphosphate + Glc3Man9(GlcNAc)2-[protein] + H+ | cytosol | - | (A_nodosum_M_contig523_13_1) or (A_nodosum_M_contig303_49_3) or (A_nodosum_M_contig10054_3_1 and A_nodosum_M_contig10054_2_1 and A_nodosum_M_contig319_23_1 and A_nodosum_M_contig3507_11_1) or (A_nodosum_M_contig196_30_2) or (A_nodosum_M_contig54_15_2) or (A_nodosum_M_contig29_86_1) or (A_nodosum_M_contig266_41_2) or (A_nodosum_M_contig42_97_1) or (A_nodosum_M_contig2569_9_1) or (A_nodosum_M_contig793_15_3) or (A_nodosum_M_contig1066_5_1) or (A_nodosum_M_contig3507_11_1) or (A_nodosum_M_contig885_32_2) or (A_nodosum_M_contig10054_3_1 and A_nodosum_M_contig319_23_1) or (A_nodosum_M_contig10054_2_1 and A_nodosum_M_contig3507_11_1) or (A_nodosum_M_contig2172_6_1) or (A_nodosum_M_contig10054_3_1) or (A_nodosum_M_contig319_23_1) | -
GDP-Man:DolP mannosyltransferase | GDP-α-D-mannose + a dolichyl phosphate → a dolichyl β-D-mannosyl phosphate + GDP | cytosol | - | A_nodosum_M_contig1408_25_2 | -
ALG3 | α-D-Man-(1→2)-α-D-Man-(1→2)-α-D-Man-(1→3)-[α-D-Man-(1→6)]-β-D-Man-(1→4)-β-D-GlcNAc-(1→4)-α-D-GlcNAc-diphosphodolichol + a dolichyl β-D-mannosyl phosphate → α-D-Man-(1→2)-α-D-Man-(1→2)-α-D-Man-(1→3)-[α-D-Man-(1→3)-α-D-Man-(1→6)]-β-D-Man-(1→4)-β-D-GlcNAc-(1→4)-α-D-GlcNAc-diphosphodolichol + a dolichyl phosphate + H+ | cytosol | - | (A_nodosum_M_contig1122_6_2) or (A_nodosum_M_contig449_25_1) or (A_nodosum_M_contig226_37_1) | -
ALG9 | a dolichyl β-D-mannosyl phosphate + α-D-Man-(1→2)-α-D-Man-(1→2)-α-D-Man-(1→3)-[α-D-Man-(1→3)-α-D-Man-(1→6)]-β-D-Man-(1→4)-β-D-GlcNAc-(1→4)-α-D-GlcNAc-diphosphodolichol → α-D-Man-(1→2)-α-D-Man-(1→2)-α-D-Man-(1→3)-[α-D-Man-(1→2)-α-D-Man-(1→3)-α-D-Man-(1→6)]-β-D-Man-(1→4)-β-D-GlcNAc-(1→4)-α-D-GlcNAc-diphosphodolichol + a dolichyl phosphate + H+ | cytosol | - | (A_nodosum_M_contig307_24_4) or (A_nodosum_M_contig75_90_2) | -
ALG12 | a dolichyl β-D-mannosyl phosphate + α-D-Man-(1→2)-α-D-Man-(1→2)-α-D-Man-(1→3)-[α-D-Man-(1→2)-α-D-Man-(1→3)-α-D-Man-(1→6)]-β-D-Man-(1→4)-β-D-GlcNAc-(1→4)-α-D-GlcNAc-diphosphodolichol → α-D-Man-a-(1→2)-α-D-Man-(1→2)-α-D-Man-(1→3)-[α-D-Man-(1→2)-α-D-Man-(1→3)-[α-D-Man-(1→6)]-α-D-Man-(1→6)]-β-D-Man-(1→4)-β-D-GlcNAc-(1→4)-α-D-GlcNAc-diphosphodolichol + a dolichyl phosphate + H+ | cytosol | - | (A_nodosum_M_contig763_16_2) or (A_nodosum_M_contig161_3_2) | -
ALG9 | a dolichyl β-D-mannosyl phosphate + α-D-Man-a-(1→2)-α-D-Man-(1→2)-α-D-Man-(1→3)-[α-D-Man-(1→2)-α-D-Man-(1→3)-[α-D-Man-(1→6)]-α-D-Man-(1→6)]-β-D-Man-(1→4)-β-D-GlcNAc-(1→4)-α-D-GlcNAc-diphosphodolichol → α-D-Man-(1→2)-α-D-Man-(1→2)-α-D-Man-(1→3)-[α-D-Man-(1→2)-α-D-Man-(1→3)-[α-D-Man-(1→2)-α-D-Man-(1→6)]-α-D-Man-(1→6)]-β-D-Man-(1→4)-β-D-GlcNAc-(1→4)-α-D-GlcNAc-diphosphodolichol + a dolichyl phosphate + H+ | cytosol | - | (A_nodosum_M_contig307_24_4) or (A_nodosum_M_contig75_90_2) | -
2.7.8.15-RXN | UDP-N-acetyl-α-D-glucosamine + a dolichyl phosphate → UMP + N-acetyl-α-D-glucosaminyl-diphosphodolichol | cytosol | - | (A_nodosum_M_contig290_2_1) or (A_nodosum_M_contig367_21_3) or (A_nodosum_M_contig75_12_1) | -
N,N'-diacetylchitobiosylpyrophosphoryldolichol synthase | N-acetyl-α-D-glucosaminyl-diphosphodolichol + UDP-N-acetyl-α-D-glucosamine → N-acetyl-β-D-glucosaminyl-(1→4)-N-acetyl-α-D-glucosaminyl-diphosphodolichol + H+ + UDP | cytosol | - | (A_nodosum_M_contig2249_9_1) or (A_nodosum_M_contig219_13_2) or (A_nodosum_M_contig406_12_2) or (A_nodosum_M_contig1052_30_4) | -
GDP-mannose-dolichol diphosphochitobiose mannosyltransferase | GDP-α-D-mannose + N-acetyl-β-D-glucosaminyl-(1→4)-N-acetyl-α-D-glucosaminyl-diphosphodolichol → β-D-Man-(1→4)-β-D-GlcNAc-(1→4)-α-D-GlcNAc-diphosphodolichol + GDP + H+ | cytosol | - | A_nodosum_M_contig3574_14_1 | -
ALG2 (gene name, ambiguous) | GDP-α-D-mannose + β-D-Man-(1→4)-β-D-GlcNAc-(1→4)-α-D-GlcNAc-diphosphodolichol → α-D-Man-(1→3)-β-D-Man-(1→4)-β-D-GlcNAc-(1→4)-α-D-GlcNAc-diphosphodolichol + GDP + H+ | cytosol | - | (A_nodosum_M_contig5455_1_1 and A_nodosum_M_contig1070_29_4) or (A_nodosum_M_contig148_6_1) or (A_nodosum_M_contig1962_1_6) or (A_nodosum_M_contig333_14_2) or (A_nodosum_M_contig1421_9_1) | -
ALG2 (gene name, ambiguous) | α-D-Man-(1→3)-β-D-Man-(1→4)-β-D-GlcNAc-(1→4)-α-D-GlcNAc-diphosphodolichol + GDP-α-D-mannose → α-D-Man-(1→3)-[α-D-Man-(1→6)]-α-D-Man-(1→4)-β-D-GlcNAc-(1→4)-α-D-GlcNAc-diphosphodolichol + H+ + GDP | cytosol | - | (A_nodosum_M_contig5455_1_1 and A_nodosum_M_contig1070_29_4) or (A_nodosum_M_contig148_6_1) or (A_nodosum_M_contig1962_1_6) or (A_nodosum_M_contig333_14_2) or (A_nodosum_M_contig1421_9_1) | -
GDP-Man:Man3GlcNAc2-PP-Dol alpha-1,2-mannosyltransferase | 2 GDP-α-D-mannose + α-D-Man-(1→3)-[α-D-Man-(1→6)]-α-D-Man-(1→4)-β-D-GlcNAc-(1→4)-α-D-GlcNAc-diphosphodolichol → α-D-Man-(1→2)-α-D-Man-(1→2)-α-D-Man-(1→3)-[α-D-Man-(1→6)]-β-D-Man-(1→4)-β-D-GlcNAc-(1→4)-α-D-GlcNAc-diphosphodolichol + 2 GDP + 2 H+ | cytosol | - | (A_nodosum_M_contig262_17_2) or (A_nodosum_M_contig75_90_2) | -

Genes: A_nodosum_M_contig2558_3_1, A_nodosum_M_contig523_13_1, A_nodosum_M_contig303_49_3, A_nodosum_M_contig10054_3_1, A_nodosum_M_contig10054_2_1, A_nodosum_M_contig319_23_1, A_nodosum_M_contig3507_11_1, A_nodosum_M_contig196_30_2, A_nodosum_M_contig54_15_2, A_nodosum_M_contig29_86_1, A_nodosum_M_contig266_41_2, A_nodosum_M_contig42_97_1, A_nodosum_M_contig2569_9_1, A_nodosum_M_contig793_15_3, A_nodosum_M_contig1066_5_1, A_nodosum_M_contig885_32_2, A_nodosum_M_contig2172_6_1, A_nodosum_M_contig2249_9_1, A_nodosum_M_contig219_13_2, A_nodosum_M_contig406_12_2, A_nodosum_M_contig1052_30_4, A_nodosum_M_contig3574_14_1, A_nodosum_M_contig1408_25_2, A_nodosum_M_contig290_2_1, A_nodosum_M_contig367_21_3, A_nodosum_M_contig75_12_1, A_nodosum_M_contig5455_1_1, A_nodosum_M_contig1070_29_4, A_nodosum_M_contig148_6_1, A_nodosum_M_contig1962_1_6, A_nodosum_M_contig333_14_2, A_nodosum_M_contig1421_9_1, A_nodosum_M_contig262_17_2, A_nodosum_M_contig75_90_2, A_nodosum_M_contig1122_6_2, A_nodosum_M_contig449_25_1, A_nodosum_M_contig226_37_1, A_nodosum_M_contig307_24_4, A_nodosum_M_contig763_16_2, A_nodosum_M_contig161_3_2, A_nodosum_M_contig958_24_1, A_nodosum_M_contig115_28_2, A_nodosum_M_contig10720_3_1, A_nodosum_M_contig260_75_1, A_nodosum_M_contig260_1_1, A_nodosum_M_contig2953_48_1, A_nodosum_M_contig8434_12_2, A_nodosum_M_contig8434_9_1, A_nodosum_M_contig1058_17_1, A_nodosum_M_contig2953_3_1, A_nodosum_M_contig10720_1_1, A_nodosum_M_contig8813_1_1, A_nodosum_M_contig13080_4_1, A_nodosum_M_contig6707_1_1, A_nodosum_M_contig10720_4_1, A_nodosum_M_contig13080_1_2, A_nodosum_M_contig1058_19_1, A_nodosum_M_contig1413_17_1